Pathway: Phosphotransferase system (PTS) - Staphylococcus agnetis
KEGG pathway sagq02060
Organism: Staphylococcus agnetis (Prokaryotes > Bacteria > Bacilli > Staphylococcus)
Genes are placed on KEGG's reference pathway by orthology. The organism may not use every step.
Class: Environmental Information Processing > Membrane transport

[Interactions and regulation (reference wiring, genes placed by orthology)]
  ptsP activates EP23_01515 [ptsH] by phosphorylation.
  EP23_01515 [ptsH] activates EP23_03045 [crr], EP23_08255 [nagE], the complex of EP23_11350 [malX] + EP23_03045 [crr], EP23_07280 [scrA]/EP23_10445 [scrA], the complex of treP + EP23_03045 [crr], the complex of EP23_06705 [lacE] + EP23_06710 [lacF], the complex of EP23_08835 [ulaA] + EP23_08845 [ulaC] + EP23_08840 [ulaB], EP23_02830 [ptsG] and EP23_08335 [manP] by phosphorylation.
  EP23_03045 [crr] is linked to D-Glucose 6-phosphate (relation type not given).
  EP23_02830 [ptsG] is linked to D-Glucose 6-phosphate (relation type not given).
  EP23_08255 [nagE] is linked to N-Acetyl-D-glucosamine 6-phosphate (relation type not given).
  The complex of EP23_11350 [malX] + EP23_03045 [crr] is linked to Maltose 6'-phosphate/D-Glucose 6-phosphate (relation type not given).
  EP23_07280 [scrA]/EP23_10445 [scrA] is linked to Sucrose 6-phosphate (relation type not given).
  EP23_03045 [crr] is linked to Arbutin 6-phosphate/Salicin 6-phosphate/6-Phospho-beta-D-glucosyl-(1,4)-D-glucose (relation type not given).
  EP23_03045 [crr] is linked to N-Acetylmuramic acid 6-phosphate (relation type not given).
  The complex of treP + EP23_03045 [crr] is linked to alpha,alpha'-Trehalose 6-phosphate (relation type not given).
  EP23_08335 [manP] activates D-Mannose 6-phosphate by phosphorylation.
  The complex of EP23_06705 [lacE] + EP23_06710 [lacF] is linked to Lactose 6'-phosphate (relation type not given).
  The complex of EP23_08835 [ulaA] + EP23_08845 [ulaC] + EP23_08840 [ulaB] is linked to L-Ascorbate 6-phosphate (relation type not given).
  EP23_01515 [ptsH] activates EP23_11950 [fruA] by phosphorylation.
  D-Glucose is linked to EP23_03045 [crr] (relation type not given).
  pfkB is linked to beta-D-Fructose 1,6-bisphosphate (relation type not given).
  N-Acetyl-D-glucosamine is linked to EP23_08255 [nagE] (relation type not given).
  Maltose/D-Glucose is linked to the complex of EP23_11350 [malX] + EP23_03045 [crr] (relation type not given).
  D-Glucose/D-Glucoside is linked to EP23_02830 [ptsG] (relation type not given).
  Sucrose is linked to EP23_07280 [scrA]/EP23_10445 [scrA] (relation type not given).
  Arbutin/Salicin/Cellobiose is linked to EP23_03045 [crr] (relation type not given).
  alpha,alpha-Trehalose is linked to the complex of treP + EP23_03045 [crr] (relation type not given).
  N-Acetylmuramate is linked to EP23_03045 [crr] (relation type not given).
  Lactose is linked to the complex of EP23_06705 [lacE] + EP23_06710 [lacF] (relation type not given).
  D-Mannose activates EP23_08335 [manP] by phosphorylation.
  Ascorbate is linked to the complex of EP23_08835 [ulaA] + EP23_08845 [ulaC] + EP23_08840 [ulaB] (relation type not given).

[Genes]
  pfkB (EP23_11945): 1-phosphofructokinase [K00882; EC 2.7.1.56]
  EP23_11950: PTS transporter subunit EIIA [K02770; EC 2.7.1.202]
  EP23_03045: PTS glucose transporter subunit IIA [K02777; EC 2.7.1.-]
  EP23_01515: phosphocarrier protein HPr [K02784]
  EP23_06710: PTS lactose/cellobiose transporter subunit IIA [K02786; EC 2.7.1.207]
  EP23_06705: PTS transporter subunit EIIC [K02788; EC 2.7.1.207]
  EP23_11350: PTS transporter subunit EIIC [K02791; EC 2.7.1.199, 2.7.1.208]
  EP23_08255: PTS transporter subunit EIIC [K02804; EC 2.7.1.193]
  EP23_07280: PTS transporter subunit EIIC [K02810; EC 2.7.1.211]
  EP23_10445: PTS sucrose transporter subunit IIBC [K02810; EC 2.7.1.211]
  treP (EP23_10785): PTS system trehalose-specific EIIBC component [K02819; EC 2.7.1.201]
  EP23_08845: PTS sugar transporter subunit IIA [K02821; EC 2.7.1.194]
  EP23_08840: PTS sugar transporter subunit IIB [K02822; EC 2.7.1.194]
  EP23_08835: ascorbate PTS system EIIC component [K03475]
  ptsP (EP23_01520): phosphoenolpyruvate--protein phosphotransferase [K08483; EC 2.7.3.9]
  EP23_02830: PTS transporter subunit EIIC [K20118; EC 2.7.1.199]
  EP23_08335: PTS transporter subunit EIIA [K25814; EC 2.7.1.191]
